SO4ASSIM-PWY2 in Hypericibacter adhaerens
Subsystem of Hypericibacter-adhaerens (paromita98/RECONSTRUCTION-OF-GENOME-SCALE-METABOLIC-MODEL), a genome-scale metabolic model of Hypericibacter adhaerens. It holds 10 reactions and 3 genes.

reaction | equation | compartment | EC | gene rule | PMID
rxn00379_c0: ATP:sulfate adenylyltransferase | ATP + Sulfate <=> PPi + APS | cytosol | 2.7.7.4 | NZ_CP042582_1_3098062_3096227 and NZ_CP042582_1_3098901_3098113 | -
rxn00361_c0: ATP:adenylylsulfate 3'-phosphotransferase | ATP + APS => H+ + ADP + 3-phosphoadenylylsulfate | cytosol | 2.7.1.25 | NZ_CP042582_1_3098062_3096218 | -
rxn00360_c0: 3'-Phospho-5'-adenylyl sulfate 3'-phosphohydrolase | H2O + 3-phosphoadenylylsulfate => Phosphate + APS | cytosol | 3.1.3.7 | - | -
rxn05239_c0: adenosine 3',5'-bisphosphate,sulfite:oxidized-thioredoxin oxidoreductase (3'-phosphoadenosine-5'-phosphosulfate -forming) | 3-phosphoadenylylsulfate + trdrd => H+ + Adenosine 3-5-bisphosphate + Sulfite + trdox | cytosol | 1.8.4.8 | - | -
rxn00137_c0: Adenosine 3',5'-bisphosphate 3'-phosphohydrolase | H2O + Adenosine 3-5-bisphosphate => Phosphate + AMP | cytosol | 3.1.3.7 | - | -
rxn00623_c0: hydrogen-sulfide:NADP+ oxidoreductase | 3 H+ + 3 NADPH + Sulfite => 3 H2O + 3 NADP + H2S | cytosol | 1.8.1.2 | - | -
rxn09069_c0: phosphoadenylyl-sulfate reductase (glutaredoxin) | 3-phosphoadenylylsulfate + glutaredoxin (reduced) => H+ + Adenosine 3-5-bisphosphate + Sulfite + glutaredoxin (oxidized) | cytosol | 1.8.4.8 | - | -
rxn02570_c0: Hydrogen selenide:NADP+ oxidoreductase | 3 H2O + 4 NADP + Selenide <=> 2 H+ + 4 NADPH + Selenite | cytosol | 1.8.1.2 | - | -
rxn03373_c0: ATP:selenate adenylyltransferase | ATP + Selenate => PPi + H+ + Adenylylselenate | cytosol | 2.7.7.4 | NZ_CP042582_1_3098062_3096227 and NZ_CP042582_1_3098901_3098113 | -
rxn03372_c0: ATP:adenylylsulfate 3'-phosphotransferase | ATP + Adenylylselenate => H+ + ADP + 3'-Phosphoadenylylselenate | cytosol | 2.7.1.25 | NZ_CP042582_1_3098062_3096218 | -